A KEGG organism pathway
Organism: Jeotgalibaca porci (Prokaryotes > Bacteria > Bacilli > Jeotgalibaca)
The steps and any description are KEGG's general ones. This genome's genes are matched to them by orthology.

## Reaction sequence 1 (genes listed for only part of it)
(1) trans,trans-Farnesyl diphosphate => Presqualene diphosphate. 2 trans,trans-Farnesyl diphosphate <=> Diphosphate + Presqualene diphosphate (R00702, EC 2.5.1.96). Catalysed by 4,4'-diapophytoene synthase: G7058_05440.
(2) Presqualene diphosphate => 4,4'-Diapophytoene. Presqualene diphosphate <=> 4,4'-Diapophytoene + Diphosphate (R09793, EC 2.5.1.96). Catalysed by 4,4'-diapophytoene synthase: G7058_05440.
(3) 4,4'-Diapophytoene => 4,4'-Diaponeurosporene. Reaction R07653. No gene is listed for this step.
(4) 4,4'-Diaponeurosporene => 4,4'-Diaponeurosporen-4-al. Reaction R09727. No gene is listed for this step.
(5) 4,4'-Diaponeurosporen-4-al => 4,4'-Diaponeurosporenic acid. Reaction R09728. No gene is listed for this step.
(6) 4,4'-Diaponeurosporenic acid <=> Glucosyl-4,4'-diaponeurosporenoate (R07655, EC 2.4.1.-). Catalysed by 4,4'-diaponeurosporenoate glycosyltransferase: G7058_05460.
(7) Glucosyl-4,4'-diaponeurosporenoate <=> Staphyloxanthin (R07656, EC 2.3.1.-). Catalysed by glycosyl-4,4'-diaponeurosporenoate acyltransferase: G7058_05465.

## Further reactions
15-cis-Phytoene => all-trans-Phytofluene. 15-cis-Phytoene + Acceptor <=> all-trans-Phytofluene + Reduced acceptor (R09692, EC 1.3.99.28, 1.3.99.29, 1.3.99.31). Catalysed by phytoene desaturase: crtI (G7058_05445).
all-trans-Phytofluene => all-trans-zeta-Carotene. all-trans-Phytofluene + Acceptor <=> all-trans-zeta-Carotene + Reduced acceptor (R04787, EC 1.3.99.28, 1.3.99.29, 1.3.99.31). Catalysed by phytoene desaturase: crtI.
all-trans-zeta-Carotene => all-trans-Neurosporene. all-trans-zeta-Carotene + Reduced acceptor + Oxygen <=> all-trans-Neurosporene + 2 H2O + Acceptor (R04798, EC 1.3.99.26, 1.3.99.28, 1.3.99.31). Catalysed by phytoene desaturase: crtI.
all-trans-Neurosporene => Lycopene. all-trans-Neurosporene + Reduced acceptor + Oxygen <=> Lycopene + Acceptor + 2 H2O (R04800, EC 1.3.99.26, 1.3.99.31). Catalysed by phytoene desaturase: crtI.

The pathway described above: Carotenoid biosynthesis - Jeotgalibaca porci
KEGG pathway jpo00906
Class: Metabolism > Metabolism of terpenoids and polyketides
